MapMan bin: Protein modification > glycosylation > N-linked glycosylation > complex N-glycan maturation > class-II alpha-mannosidase II
Species: Solanum lycopersicum
Database: MapMan bin assignment (PLAZA 5.0)
Identifier: 18.1.1.6.4
Parent bin: Protein modification > glycosylation > N-linked glycosylation > complex N-glycan maturation

Genes assigned to this bin (1):
- LOC101266287 (alpha-mannosidase 2)
